Amino sugar and nucleotide sugar metabolism - Candidatus Cardinium hertigii
KEGG pathway cher00520
Organism: Candidatus Cardinium hertigii (Prokaryotes > Bacteria > Bacteroidota > Cardinium)
Projected from a reference pathway through KEGG orthologs, so not all of it need apply to this organism.
Class: Metabolism > Glycan biosynthesis and metabolism

## Reactions
* UDP-N-acetyl-alpha-D-glucosamine => UDP-N-acetyl-3-(1-carboxyvinyl)-D-glucosamine. Phosphoenolpyruvate + UDP-N-acetyl-alpha-D-glucosamine <=> UDP-N-acetyl-3-(1-carboxyvinyl)-D-glucosamine + Orthophosphate (R00660, EC 2.5.1.7). Catalysed by UDP-N-acetylglucosamine 1-carboxyvinyltransferase: murA (DK880_00995).
* UDP-N-acetyl-3-(1-carboxyvinyl)-D-glucosamine => UDP-N-acetylmuramate. UDP-N-acetylmuramate + NAD+ <=> UDP-N-acetyl-3-(1-carboxyvinyl)-D-glucosamine + NADH + H+ (R03191, EC 1.3.1.98). Catalysed by UDP-N-acetylmuramate dehydrogenase: murB (DK880_00473).
* UDP-N-acetyl-3-(1-carboxyvinyl)-D-glucosamine => UDP-N-acetylmuramate. UDP-N-acetylmuramate + NADP+ <=> UDP-N-acetyl-3-(1-carboxyvinyl)-D-glucosamine + NADPH + H+ (R03192, EC 1.3.1.98). Catalysed by UDP-N-acetylmuramate dehydrogenase: murB.
* UDP-glucose => UDP-glucuronate. UDP-glucose + H2O + 2 NAD+ <=> UDP-glucuronate + 2 NADH + 2 H+ (R00286, EC 1.1.1.22). Catalysed by UDPglucose 6-dehydrogenase: rkpK (DK880_00712).
* UDP-glucose <=> UDP-alpha-D-galactose (R00291, EC 5.1.3.2). Catalysed by UDP-glucose 4-epimerase: wbgU (DK880_00915).
